EMBL GEMs Halomonas anticariensis FP35 DSM 16096: Valine, leucine, and isoleucine metabolism
Organism: Halomonas anticariensis FP35 DSM 16096
20 reactions and 19 genes.
The model file names no subsystems; reactions are grouped by the subsystem or pathway that their identifiers have in BiGG, VMH, KEGG or MetaCyc, so a group may be only a fragment of its pathway.

1. 3-hydroxyisobutyryl-CoA hydrolase (3HBCOAHL), EC 3.1.2.4
   H2O + (S)-3-Hydroxyisobutyryl-CoA → CoA + H+ + 3-Hydroxy-2-methylpropanoate  (cytosol)

2. 3-hydroxyisobutyrate dehydrogenase (HIBDkt), EC 1.1.1.35
   NAD+ + 3-Hydroxy-2-methylpropanoate → H+ + NADH + (S)-Methylmalonate semialdehyde  (cytosol)
   Genes: WP_016415313.1

3. Acetolactate synthase (ACLS), EC 2.2.1.6
   H+ + 2 Pyruvate → (S)-2-Acetolactate + CO2  (cytosol)
   Genes: WP_016419147.1 and WP_016419148.1

4. Ketol-acid reductoisomerase (2,3-dihydroxy-3-methylbutanoate) (KARA1), EC 1.1.1.86
   (R)-2,3-Dihydroxy-3-methylbutanoate + NADP+ ⇌ (S)-2-Acetolactate + H+ + NADPH  (cytosol)
   Genes: WP_016419150.1

5. Acyl CoA dehydrogenase  isobutyryl CoA (ACOADH2), EC 1.3.99.2
   O2 + 2 Isobutyryl-CoA → 2 H2O + 2 2-Methylprop-2-enoyl-CoA  (cytosol)
   Genes: WP_016415315.1

6. Dihydroxy-acid dehydratase (2,3-dihydroxy-3-methylbutanoate) (DHAD1), EC 4.2.1.9
   (R)-2,3-Dihydroxy-3-methylbutanoate → 3-Methyl-2-oxobutanoate + H2O  (cytosol)
   Genes: WP_016415734.1 or WP_016416979.1 or WP_016417613.1 or WP_016417925.1 or WP_027947514.1

7. 2-isopropylmalate synthase (IPPS), EC 2.3.3.13
   3-Methyl-2-oxobutanoate + Acetyl-CoA + H2O → 3-Carboxy-3-hydroxy-4-methylpentanoate + CoA + H+  (cytosol)
   Genes: WP_016417994.1

8. 2-isopropylmalate hydratase (IPPMIb), EC 4.2.1.33
   2-Isopropylmaleate + H2O ⇌ 3-Carboxy-3-hydroxy-4-methylpentanoate  (cytosol)
   Genes: WP_016415759.1 and WP_016415760.1

9. Valine dehydrogenase (VALDHr), EC 1.4.1.23, 1.4.1.9
   H2O + NAD+ + L-Valine ⇌ 3-Methyl-2-oxobutanoate + H+ + NADH + Ammonium  (cytosol)
   Genes: WP_016415103.1

10. Valine transaminase (VALTA), EC 2.6.1.6
   2-Oxoglutarate + L-Valine ⇌ 3-Methyl-2-oxobutanoate + L-Glutamate  (cytosol)
   Genes: WP_016416257.1

11. Isoleucine transaminase (ILETA), EC 2.6.1.42
   2-Oxoglutarate + L-Isoleucine ⇌ (S)-3-Methyl-2-oxopentanoate + L-Glutamate  (cytosol)
   Genes: WP_016416257.1

12. Leucine transaminase (irreversible) (LEUTAi), EC 2.6.1.67
   4-Methyl-2-oxopentanoate + L-Glutamate → 2-Oxoglutarate + L-Leucine  (cytosol)
   Genes: WP_016416257.1

13. L leucine dehydrogenase (LLEUDr), EC 1.4.1.9
   H2O + L-Leucine + NAD+ ⇌ 4-Methyl-2-oxopentanoate + H+ + NADH + Ammonium  (cytosol)
   Genes: WP_016415103.1

14. 3-isopropylmalate dehydrogenase (IPMD), EC 1.1.1.85
   3-Carboxy-2-hydroxy-4-methylpentanoate + NAD+ → 3-Carboxy-4-methyl-2-oxopentanoate + H+ + NADH  (cytosol)
   Genes: WP_027947833.1

15. 2-Oxo-4-methyl-3-carboxypentanoate decarboxylation (OMCDC), EC 1.1.1.85
   3-Carboxy-4-methyl-2-oxopentanoate + H+ → 4-Methyl-2-oxopentanoate + CO2  (cytosol)
   Genes: none (spontaneous)

16. 3-isopropylmalate dehydratase (IPPMIa), EC 4.2.1.33
   3-Carboxy-2-hydroxy-4-methylpentanoate ⇌ 2-Isopropylmaleate + H2O  (cytosol)
   Genes: WP_016415759.1 and WP_016415760.1

17. L-threonine deaminase (THRD_L), EC 4.3.1.19
   L-Threonine → 2-Oxobutanoate + Ammonium  (cytosol)
   Genes: WP_016417676.1 or WP_016417818.1 or WP_016418271.1

18. 2-aceto-2-hydroxybutanoate synthase (ACHBS), EC 2.2.1.6
   2-Oxobutanoate + H+ + Pyruvate → (S)-2-Aceto-2-hydroxybutanoate + CO2  (cytosol)
   Genes: WP_016419147.1 and WP_016419148.1

19. Ketol-acid reductoisomerase (2-Acetolactate) (KARA2), EC 1.1.1.86
   (S)-2-Aceto-2-hydroxybutanoate + H+ + NADPH ⇌ (R)-2,3-Dihydroxy-3-methylpentanoate + NADP+  (cytosol)
   Genes: WP_016419150.1

20. Dihydroxy-acid dehydratase (2,3-dihydroxy-3-methylpentanoate) (DHAD2), EC 4.2.1.9
   (R)-2,3-Dihydroxy-3-methylpentanoate → (S)-3-Methyl-2-oxopentanoate + H2O  (cytosol)
   Genes: WP_016415734.1 or WP_016416979.1 or WP_016417613.1 or WP_016417925.1 or WP_027947514.1

Genes: WP_016419147.1, WP_016419148.1, WP_016415315.1, WP_016415734.1, WP_016416979.1, WP_016417613.1, WP_016417925.1, WP_027947514.1, WP_016415313.1, WP_016416257.1, WP_027947833.1, WP_016415759.1, WP_016415760.1, WP_016417994.1, WP_016419150.1, WP_016415103.1, WP_016417676.1, WP_016417818.1, WP_016418271.1